Organism: Asparagus officinalis
Source: MapMan bin assignment (PLAZA 5.0)

Genes assigned to this bin (4):
evm.TU.AsparagusV1_07.648.V1.1, evm.TU.AsparagusV1_04.3160.V1.1, evm.TU.AsparagusV1_10.820.V1.1, evm.TU.AsparagusV1_04.1548.V1.1

MapMan bin: Photosynthesis > photophosphorylation > photosystem II > assembly > LHCII-stabilizing factor  (SEP3)
Identifier: 1.1.1.3.23
Parent bin: Photosynthesis > photophosphorylation > photosystem II > assembly
